Riboflavin biosynthesis in Marinicella litoralis

Class: Cofactor biosynthesis. Proteins placed by automatic annotation (unreviewed entries).

Sub-pathway: 2-hydroxy-3-oxobutyl phosphate from D-ribulose 5-phosphate
Step 1 of 1: 3,4-dihydroxy-2-butanone-4-phosphate synthase (EC 4.1.99.12). Genes: ribB (C8D91_2555, A0A4R6XDV6)
  D-ribulose 5-phosphate = (2S)-2-hydroxy-3-oxobutyl phosphate + formate + H(+) [RHEA:18457]

Sub-pathway: 5-amino-6-(D-ribitylamino)uracil from GTP
Step 1 of 4: GTP cyclohydrolase II (EC 3.5.4.25). Genes: ribA (C8D91_2553, A0A4R6XI36)
  GTP + 4 H2O = 2,5-diamino-6-hydroxy-4-(5-phosphoribosylamino)-pyrimidine + formate + 2 phosphate + 3 H(+) [RHEA:23704]
Step 2 of 4: diaminohydroxyphosphoribosylaminopyrimidine deaminase (EC 3.5.4.26); 5-amino-6-(5-phosphoribosylamino)uracil reductase (EC 1.1.1.193). Genes: C8D91_2557 (A0A4R6XN07)
  2,5-diamino-6-hydroxy-4-(5-phosphoribosylamino)-pyrimidine + H2O + H(+) = 5-amino-6-(5-phospho-D-ribosylamino)uracil + NH4(+) [RHEA:21868]
  5-amino-6-(5-phospho-D-ribitylamino)uracil + NADP(+) = 5-amino-6-(5-phospho-D-ribosylamino)uracil + NADPH + H(+) [RHEA:17845]

Sub-pathway: riboflavin from 2-hydroxy-3-oxobutyl phosphate and 5-amino-6-(D-ribitylamino)uracil
Step 1 of 2: 6,7-dimethyl-8-ribityllumazine synthase (EC 2.5.1.78). Genes: ribH (C8D91_2554, A0A4R6XDU3)
  (2S)-2-hydroxy-3-oxobutyl phosphate + 5-amino-6-(D-ribitylamino)uracil = 6,7-dimethyl-8-(1-D-ribityl)lumazine + phosphate + 2 H2O + H(+) [RHEA:26152]
